Peptidoglycan recycling in Ktedonobacter racemifer DSM 44963

Class: Cell wall biogenesis. Proteins placed by automatic annotation (unreviewed entries).

Member: anhydro-N-acetylmuramic acid kinase (EC 2.7.1.170). Genes: anmK (Krac_7248, D6TRN2)
  1,6-anhydro-N-acetyl-beta-muramate + ATP + H2O = N-acetyl-D-muramate 6-phosphate + ADP + H(+) [RHEA:24952]
